Organism: Rufibacter tibetensis. Proteins placed by automatic annotation (unreviewed entries).

Member: anhydro-N-acetylmuramic acid kinase (EC 2.7.1.170). Genes: anmK (DC20_14665, A0A0P0C8M5)
  1,6-anhydro-N-acetyl-beta-muramate + ATP + H2O = N-acetyl-D-muramate 6-phosphate + ADP + H(+) [RHEA:24952]

Pathway: peptidoglycan recycling (cell wall biogenesis) in Rufibacter tibetensis.
